ARMS-mediated activation

Organism: Mus musculus
Source: Reactome R-MMU-170984; GO: MAPK cascade (GO:0000165)

Inferred computationally, by protein orthology, from the curated human pathway; names of forms and residue numbers follow that pathway's proteins.

Parent pathway: Prolonged ERK activation events

Evidence (PubMed): 9069267

Steps in order:

Reaction 1: ARMS is phosphorylated by active TrkA receptor
Reaction: Active TrkA receptor:ARMS:Crk complex [plasma membrane] + ATP [cytosol] → ADP [cytosol] + Active TrkA receptor:Phospho-ARMS:Crk complex [plasma membrane]
Enzyme or catalyst: Active TrkA receptor:ARMS:Crk complex [plasma membrane], transmembrane receptor protein tyrosine kinase activity (EC 2.7.10.1)
Where:
  Active TrkA receptor:ARMS:Crk complex = complex of ARMS:Crk, Activated TrkA receptor complex
  ARMS:Crk = complex of CRK, Kidins220
  Activated TrkA receptor complex = complex of 2 p-5Y-NTRK1 (Ntrk1), beta-NGF homodimer
  p-5Y-NTRK1 (Ntrk1): with O4'-phospho-L-tyrosine at 496, O4'-phospho-L-tyrosine at 676, O4'-phospho-L-tyrosine at 680, O4'-phospho-L-tyrosine at 681, O4'-phospho-L-tyrosine at 791
  beta-NGF homodimer = complex of 2 beta-NGF
  Active TrkA receptor:Phospho-ARMS:Crk complex = complex of Phospho-ARMS:Crk, Activated TrkA receptor complex
  Phospho-ARMS:Crk = complex of CRK, phospho-Kidins220
  phospho-Kidins220: with O4'-phospho-L-tyrosine at 1095
Evidence (PubMed): 16284401
Followed by: step 2

Reaction 2: Crk's SH3 domain engages C3G
Reaction: Active TrkA receptor:Phospho-ARMS:Crk complex → Active TrkA receptor:Phospho-ARMS:Crk complex
Takes place in: plasma membrane
Evidence (PubMed): 16284401
Followed by: step 3

Reaction 3: C3G stimulates nucleotide exchange on Rap1
Reaction: GTP + Rap1-GDP → Rap1-GTP + GDP
Takes place in: cytosol
Enzyme or catalyst: Active TrkA receptor:Phospho-ARMS:Crk complex [plasma membrane], guanyl-nucleotide exchange factor activity
Where:
  Rap1-GDP = complex of RAP1A, GDP
  Rap1-GTP = complex of RAP1A, GTP
Evidence (PubMed): 16284401

Genes (5): Crk, Kidins220, Ngf, Ntrk1, Rap1a